# Protein modification > glycosylation > N-linked glycosylation > complex N-glycan maturation > class-I alpha-mannosidase I

Organism: Manihot esculenta
Source: MapMan bin assignment (MapMan store resource 540)

Genes assigned to this bin (2):
- LOC110611200 (mannosyl-oligosaccharide 1,2-alpha-mannosidase MNS1)
- manes.06g018400

Identifier: 18.1.1.6.3
Parent bin: Protein modification > glycosylation > N-linked glycosylation > complex N-glycan maturation
